A KEGG organism pathway
Organism: Methylophaga pinxianii (Prokaryotes > Bacteria > other Gammaproteobacteria > Methylophaga)
The steps and any description are KEGG's general ones. This genome's genes are matched to them by orthology.

Reaction sequence 1:
1. UDP => dUDP. dUDP + Thioredoxin disulfide + H2O <=> Thioredoxin + UDP (R02018, EC 1.17.4.1). Catalysed by ribonucleoside-diphosphate reductase alpha chain: LGT42_009220; ribonucleoside-diphosphate reductase beta chain: LGT42_009225.
2. dUDP <=> dUTP. ATP + dUDP <=> ADP + dUTP (R02331, EC 2.7.4.6). Catalysed by nucleoside-diphosphate kinase: ndk (LGT42_006840).
3. dUTP => dUMP. dUTP + H2O <=> dUMP + Diphosphate (R02100, EC 3.6.1.23). Catalysed by dUTP diphosphatase: dut (LGT42_014150).
4. dUMP => dTMP. dUMP + 5,10-Methylenetetrahydrofolate <=> Dihydrofolate + dTMP (R02101, EC 2.1.1.45). Catalysed by thymidylate synthase: LGT42_002545.
5. dTMP => dTDP. ATP + dTMP <=> ADP + dTDP (R02094, EC 2.7.4.9). Catalysed by dTMP kinase: tmk (LGT42_008590).
6. dTDP <=> dTTP. ATP + dTDP <=> ADP + dTTP (R02093, EC 2.7.4.6). Catalysed by nucleoside-diphosphate kinase: ndk.

Reaction sequence 2:
1. UMP <=> UDP. ATP + UMP <=> ADP + UDP (R00158, EC 2.7.4.22). Catalysed by uridylate kinase: pyrH (LGT42_012760).
2. UDP <=> UTP. ATP + UDP <=> ADP + UTP (R00156, EC 2.7.4.6). Catalysed by nucleoside-diphosphate kinase: ndk.
3. UTP => CTP. ATP + UTP + Ammonia <=> ADP + Orthophosphate + CTP (R00571, EC 6.3.4.2). Catalysed by CTP synthase: LGT42_010525. Alternatively: ATP + UTP + L-Glutamine + H2O <=> ADP + Orthophosphate + CTP + L-Glutamate (R00573, EC 6.3.4.2). Catalysed by CTP synthase: LGT42_010525.
4. CTP <=> CDP. ATP + CDP <=> ADP + CTP (R00570, EC 2.7.4.6). Catalysed by nucleoside-diphosphate kinase: ndk.

Reaction sequence 3:
1. ADP => dADP. dADP + Thioredoxin disulfide + H2O <=> Thioredoxin + ADP (R02017, EC 1.17.4.1). Catalysed by ribonucleoside-diphosphate reductase alpha chain: LGT42_009220; ribonucleoside-diphosphate reductase beta chain: LGT42_009225.
2. dADP => dATP. ATP + dADP <=> ADP + dATP (R01137, EC 2.7.4.6). Catalysed by nucleoside-diphosphate kinase: ndk.
3. New starting compound: GDP => dGDP. dGDP + Thioredoxin disulfide + H2O <=> GDP + Thioredoxin (R02019, EC 1.17.4.1). Catalysed by ribonucleoside-diphosphate reductase alpha chain: LGT42_009220; ribonucleoside-diphosphate reductase beta chain: LGT42_009225.
4. dGDP => dGTP. ATP + dGDP <=> ADP + dGTP (R01857, EC 2.7.4.6). Catalysed by nucleoside-diphosphate kinase: ndk.
5. New starting compound: CDP => dCDP. dCDP + Thioredoxin disulfide + H2O <=> Thioredoxin + CDP (R02024, EC 1.17.4.1). Catalysed by ribonucleoside-diphosphate reductase alpha chain: LGT42_009220; ribonucleoside-diphosphate reductase beta chain: LGT42_009225.
6. dCDP <=> dCTP. ATP + dCDP <=> ADP + dCTP (R02326, EC 2.7.4.6). Catalysed by nucleoside-diphosphate kinase: ndk.
7. New starting compound: UDP => dUDP. Reaction R02018 (LGT42_009220, LGT42_009225), as in step 1 of reaction sequence 1.
8. dUDP <=> dUTP. Reaction R02331 (ndk), as in step 2 of reaction sequence 1.

Reaction sequence 4:
1. L-Glutamine => Carbamoyl phosphate. 2 ATP + L-Glutamine + HCO3- + H2O <=> 2 ADP + Orthophosphate + L-Glutamate + Carbamoyl phosphate (R00575, EC 6.3.5.5). Catalysed by carbamoyl-phosphate synthase large subunit: carB (LGT42_005505); carbamoyl-phosphate synthase small subunit: carA (LGT42_005500).
2. Carbamoyl phosphate => N-Carbamoyl-L-aspartate. Carbamoyl phosphate + L-Aspartate <=> Orthophosphate + N-Carbamoyl-L-aspartate (R01397, EC 2.1.3.2). Catalysed by aspartate carbamoyltransferase catalytic subunit: LGT42_001600.
3. N-Carbamoyl-L-aspartate <=> (S)-Dihydroorotate. (S)-Dihydroorotate + H2O <=> N-Carbamoyl-L-aspartate (R01993, EC 3.5.2.3). Catalysed by dihydroorotase: LGT42_001595, pyrC (LGT42_008400).
4. (S)-Dihydroorotate <=> Orotate. (S)-Dihydroorotate + Quinone <=> Orotate + Hydroquinone (R01868, EC 1.3.5.2). Catalysed by dihydroorotate dehydrogenase: LGT42_000385.
5. Orotate + 5-Phospho-alpha-D-ribose 1-diphosphate <=> Orotidine 5'-phosphate. Orotidine 5'-phosphate + Diphosphate <=> Orotate + 5-Phospho-alpha-D-ribose 1-diphosphate (R01870, EC 2.4.2.10). Catalysed by orotate phosphoribosyltransferase: pyrE (LGT42_003530).
6. Orotidine 5'-phosphate => UMP. Orotidine 5'-phosphate <=> UMP + CO2 (R00965, EC 4.1.1.23). Catalysed by orotidine-5'-phosphate decarboxylase: pyrF (LGT42_013900).

Further reactions:
  3-Oxopropanoate => 3-Hydroxypropanoate. 3-Hydroxypropanoate + NADP+ <=> 3-Oxopropanoate + NADPH + H+ (R09289, EC 1.1.1.-). Catalysed by 3-hydroxy acid dehydrogenase / malonic semialdehyde reductase: LGT42_012630.
  Uracil => UMP. UMP + Diphosphate <=> Uracil + 5-Phospho-alpha-D-ribose 1-diphosphate (R00966, EC 2.4.2.9). Catalysed by pyrimidine operon attenuation protein / uracil phosphoribosyltransferase: pyrR (LGT42_001605).
  UMP => Uridine. UMP + H2O <=> Uridine + Orthophosphate (R00963, EC 3.1.3.5). Catalysed by 5'-nucleotidase: LGT42_008490; 5'/3'-nucleotidase: surE (LGT42_004430).
  UMP => Uracil. UMP + H2O <=> Uracil + D-Ribose 5-phosphate (R12955, EC 3.2.2.10). Catalysed by pyrimidine/purine-5'-nucleotide nucleosidase: ppnN (LGT42_000150).
  Uridine <=> Uracil. Uridine + Orthophosphate <=> Uracil + alpha-D-Ribose 1-phosphate (R01876, EC 2.4.2.2). Catalysed by purine/pyrimidine-nucleoside phosphorylase: LGT42_006285.
  dUMP => dUDP. ATP + dUMP <=> ADP + dUDP (R02098, EC 2.7.4.9). Catalysed by dTMP kinase: tmk.
  dUMP => Deoxyuridine. dUMP + H2O <=> Deoxyuridine + Orthophosphate (R02102, EC 3.1.3.5). Catalysed by 5'-nucleotidase: LGT42_008490; 5'/3'-nucleotidase: surE.
  Deoxyuridine <=> Uracil. Deoxyuridine + Orthophosphate <=> Uracil + 2-Deoxy-D-ribose 1-phosphate (R02484, EC 2.4.2.4). Catalysed by thymidine phosphorylase: LGT42_015185.
  dTMP => Thymidine. dTMP + H2O <=> Thymidine + Orthophosphate (R01569, EC 3.1.3.5). Catalysed by 5'-nucleotidase: LGT42_008490; 5'/3'-nucleotidase: surE.
  dTMP => Thymine. dTMP + H2O <=> Thymine + 2-Deoxy-D-ribose 1-phosphate (R12956, EC 3.2.2.10). Catalysed by pyrimidine/purine-5'-nucleotide nucleosidase: ppnN.
  Thymidine <=> Thymine + 2-Deoxy-D-ribose 1-phosphate. Thymidine + Orthophosphate <=> Thymine + 2-Deoxy-D-ribose 1-phosphate (R01570, EC 2.4.2.2, 2.4.2.4). Catalysed by thymidine phosphorylase: LGT42_015185; purine/pyrimidine-nucleoside phosphorylase: LGT42_006285.
  dTTP => dTMP. dTTP + H2O <=> dTMP + Diphosphate (R11323, EC 3.6.1.-). Catalysed by nucleoside triphosphate pyrophosphatase: LGT42_012035.
  UTP => UMP. UTP + H2O <=> UMP + Diphosphate (R00662, EC 3.6.1.-). Catalysed by nucleoside triphosphate pyrophosphatase: LGT42_012035.
  CTP => CMP. CTP + H2O <=> CMP + Diphosphate (R00515, EC 3.6.1.-). Catalysed by nucleoside triphosphate pyrophosphatase: LGT42_012035.
  CMP => Cytosine. CMP + H2O <=> Cytosine + D-Ribose 5-phosphate (R00510, EC 3.2.2.10). Catalysed by pyrimidine/purine-5'-nucleotide nucleosidase: ppnN.
  Cytosine => Uracil. Cytosine + H2O <=> Uracil + Ammonia (R00974, EC 3.5.4.1). Catalysed by cytosine/creatinine deaminase: LGT42_000685.
  Cytosine <=> Cytidine. Cytidine + Orthophosphate <=> Cytosine + alpha-D-Ribose 1-phosphate (R02296, EC 2.4.2.2). Catalysed by purine/pyrimidine-nucleoside phosphorylase: LGT42_006285.
  CMP => Cytidine. CMP + H2O <=> Cytidine + Orthophosphate (R00511, EC 3.1.3.5). Catalysed by 5'-nucleotidase: LGT42_008490; 5'/3'-nucleotidase: surE.
  CMP <=> CDP. ATP + CMP <=> ADP + CDP (R00512, EC 2.7.4.25). Catalysed by CMP/dCMP kinase: cmk (LGT42_011820).
  dCMP => Deoxycytidine. dCMP + H2O <=> Deoxycytidine + Orthophosphate (R01664, EC 3.1.3.5). Catalysed by 5'-nucleotidase: LGT42_008490; 5'/3'-nucleotidase: surE.
  dCMP <=> dCDP. ATP + dCMP <=> ADP + dCDP (R01665, EC 2.7.4.25). Catalysed by CMP/dCMP kinase: cmk.
  2'-Deoxy-5-hydroxymethylcytidine-5'-diphosphate => 2'-Deoxy-5-hydroxymethylcytidine-5'-triphosphate. 2'-Deoxy-5-hydroxymethylcytidine-5'-diphosphate + ATP <=> 2'-Deoxy-5-hydroxymethylcytidine-5'-triphosphate + ADP (R00139, EC 2.7.4.6). Catalysed by nucleoside-diphosphate kinase: ndk.
  dCTP => dUTP. dCTP + H2O <=> dUTP + Ammonia (R02325, EC 3.5.4.13). Catalysed by dCTP deaminase: dcd (LGT42_007745).
  5-Methylcytosine => Thymine. 5-Methylcytosine + H2O <=> Thymine + Ammonia (R01411, EC 3.5.4.1). Catalysed by cytosine/creatinine deaminase: LGT42_000685.
  3'-UMP => Uridine. 3'-UMP + H2O <=> Uridine + Orthophosphate (R01877, EC 3.1.3.6). Catalysed by 5'/3'-nucleotidase: surE.
  3'-CMP => Cytidine. 3'-CMP + H2O <=> Cytidine + Orthophosphate (R02370, EC 3.1.3.6). Catalysed by 5'/3'-nucleotidase: surE.

This pathway is Pyrimidine metabolism - Methylophaga pinxianii.
KEGG pathway mpin00240
Class: Metabolism > Nucleotide metabolism

Modules complete in this genome:
  Pyrimidine ribonucleotide biosynthesis, UMP => UDP/UTP,CDP/CTP (M00052)
  Deoxyribonucleotide biosynthesis, ADP/GDP/CDP/UDP => dATP/dGTP/dCTP/dUTP (M00053)
  Pyrimidine deoxyribonucleotide biosynthesis, UDP => dTTP (M00938)
